MapMan bin: RNA biosynthesis > transcriptional regulation > Homeobox  transcription factor superfamily > transcription factor (HD-ZIP III)
Species: Setaria italica
Database: MapMan bin assignment (PLAZA 5.0)
Identifier: 15.5.3.2
Parent bin: RNA biosynthesis > transcriptional regulation > Homeobox  transcription factor superfamily

Genes assigned to this bin (5):
- Seita.3G395000
- Seita.5G141300
- Seita.9G158800
- Seita.9G219700
- Seita.9G572600
